A KEGG organism pathway
Organism: Tympanuchus pallidicinctus (lesser prairie-chicken) (Eukaryotes > Animals > Birds > Galliformes)
Genes are placed on KEGG's reference pathway by orthology. The organism may not use every step.

[Reaction sequence 1]
1. AMP => IMP. AMP + H2O <=> IMP + Ammonia (R00181, EC 3.5.4.6). Catalysed by AMP deaminase: AMPD3 (128086752), AMPD2 (128088051), AMPD1 (128088059).
2. IMP => Inosine. IMP + H2O <=> Inosine + Orthophosphate (R01126, EC 3.1.3.5). Catalysed by 5'-nucleotidase: NT5C2 (128077758), NT5M (128079175), NT5C1B (128083502), 128086610, NT5C1A (128088371), 128090180; 5'-nucleotidase: NT5E (128090079).
3. From the substrate of step 1: AMP => Adenosine. AMP + H2O <=> Adenosine + Orthophosphate (R00183, EC 3.1.3.5). Catalysed by 5'-nucleotidase: NT5C2, NT5M, NT5C1B, 128086610, NT5C1A, 128090180; 5'-nucleotidase: NT5E.
4. Adenosine => Inosine. Adenosine + H2O <=> Inosine + Ammonia (R01560, EC 3.5.4.4). Catalysed by purine-nucleoside/S-methyl-5'-thioadenosine phosphorylase / adenosine deaminase: LACC1 (128071649).
5. Inosine <=> Hypoxanthine. Inosine + Orthophosphate <=> Hypoxanthine + alpha-D-Ribose 1-phosphate (R01863, EC 2.4.2.1). Catalysed by purine-nucleoside phosphorylase: PNP (128081801); purine-nucleoside/S-methyl-5'-thioadenosine phosphorylase / adenosine deaminase: LACC1.
6. Hypoxanthine => Xanthine. Hypoxanthine + NAD+ + H2O <=> Xanthine + NADH + H+ (R01768, EC 1.17.1.4). Catalysed by xanthine dehydrogenase/oxidase: XDH (128077512). Alternatively: Hypoxanthine + Oxygen + H2O <=> Xanthine + Hydrogen peroxide (R01769, EC 1.17.3.2). Catalysed by xanthine dehydrogenase/oxidase: XDH.
7. Xanthine => Urate. Xanthine + NAD+ + H2O <=> Urate + NADH + H+ (R02103, EC 1.17.1.4). Catalysed by xanthine dehydrogenase/oxidase: XDH. Alternatively: Xanthine + H2O + Oxygen <=> Urate + Hydrogen peroxide (R02107, EC 1.17.3.2). Catalysed by xanthine dehydrogenase/oxidase: XDH.

[Reaction sequence 2]
1. IMP => Xanthosine 5'-phosphate. IMP + NAD+ + H2O <=> Xanthosine 5'-phosphate + NADH + H+ (R01130, EC 1.1.1.205). Catalysed by IMP dehydrogenase: IMPDH2 (128078558).
2. Xanthosine 5'-phosphate => GMP. ATP + Xanthosine 5'-phosphate + Ammonia <=> AMP + Diphosphate + GMP (R01230, EC 6.3.5.2). Catalysed by GMP synthase (glutamine-hydrolysing): GMPS (128082181). Alternatively: ATP + Xanthosine 5'-phosphate + L-Glutamine + H2O <=> AMP + Diphosphate + GMP + L-Glutamate (R01231, EC 6.3.5.2). Catalysed by GMP synthase (glutamine-hydrolysing): GMPS.
3. GMP <=> GDP. ATP + GMP <=> ADP + GDP (R00332, EC 2.7.4.8). Catalysed by guanylate kinase: GUK1 (128086449).
4. GDP <=> GTP. ATP + GDP <=> ADP + GTP (R00330, EC 2.7.4.6). Catalysed by nucleoside-diphosphate kinase: NME7 (128072007), NME4 (128079109), NME3 (128079111), 128083004, 128083006, NME6 (128091963); adenylate/nucleoside-diphosphate kinase: AK9 (128082041).

[Reaction sequence 3]
1. GMP => Guanosine. GMP + H2O <=> Guanosine + Orthophosphate (R01227, EC 3.1.3.5). Catalysed by 5'-nucleotidase: NT5C2, NT5M, NT5C1B, 128086610, NT5C1A, 128090180; 5'-nucleotidase: NT5E.
2. Guanosine <=> Guanine. Guanosine + Orthophosphate <=> Guanine + alpha-D-Ribose 1-phosphate (R02147, EC 2.4.2.1). Catalysed by purine-nucleoside phosphorylase: PNP; purine-nucleoside/S-methyl-5'-thioadenosine phosphorylase / adenosine deaminase: LACC1.
3. Guanine => Xanthine. Guanine + H2O <=> Xanthine + Ammonia (R01676, EC 3.5.4.3). Catalysed by guanine deaminase: GDA (128089658).
4. Xanthine => Urate. Reaction R02103 (XDH), as in step 7 of reaction sequence 1. Alternatively: Reaction R02107 (XDH), as in step 7 of reaction sequence 1.

[Reaction sequence 4]
1. ADP => dADP. dADP + Thioredoxin disulfide + H2O <=> Thioredoxin + ADP (R02017, EC 1.17.4.1). Catalysed by ribonucleoside-diphosphate reductase subunit M1: RRM1 (128088582); ribonucleoside-diphosphate reductase subunit M2: RRM2 (128083739), RRM2B (128091526).
2. dADP <=> dATP. ATP + dADP <=> ADP + dATP (R01137, EC 2.7.4.6). Catalysed by nucleoside-diphosphate kinase: NME7, NME4, NME3, 128083004, 128083006, NME6; adenylate/nucleoside-diphosphate kinase: AK9.
3. New starting compound: GDP => dGDP. dGDP + Thioredoxin disulfide + H2O <=> GDP + Thioredoxin (R02019, EC 1.17.4.1). Catalysed by ribonucleoside-diphosphate reductase subunit M1: RRM1; ribonucleoside-diphosphate reductase subunit M2: RRM2, RRM2B.
4. dGDP <=> dGTP. ATP + dGDP <=> ADP + dGTP (R01857, EC 2.7.4.6). Catalysed by nucleoside-diphosphate kinase: NME7, NME4, NME3, 128083004, 128083006, NME6; adenylate/nucleoside-diphosphate kinase: AK9.
5. New starting compound: CDP => dCDP. dCDP + Thioredoxin disulfide + H2O <=> Thioredoxin + CDP (R02024, EC 1.17.4.1). Catalysed by ribonucleoside-diphosphate reductase subunit M1: RRM1; ribonucleoside-diphosphate reductase subunit M2: RRM2, RRM2B.
6. dCDP => dCTP. ATP + dCDP <=> ADP + dCTP (R02326, EC 2.7.4.6). Catalysed by nucleoside-diphosphate kinase: NME7, NME4, NME3, 128083004, 128083006, NME6; adenylate/nucleoside-diphosphate kinase: AK9.
7. New starting compound: UDP => dUDP. dUDP + Thioredoxin disulfide + H2O <=> Thioredoxin + UDP (R02018, EC 1.17.4.1). Catalysed by ribonucleoside-diphosphate reductase subunit M1: RRM1; ribonucleoside-diphosphate reductase subunit M2: RRM2, RRM2B.
8. dUDP => dUTP. ATP + dUDP <=> ADP + dUTP (R02331, EC 2.7.4.6). Catalysed by nucleoside-diphosphate kinase: NME7, NME4, NME3, 128083004, 128083006, NME6; adenylate/nucleoside-diphosphate kinase: AK9.

[Reaction sequence 5]
1. IMP => N6-(1,2-Dicarboxyethyl)-AMP. GTP + IMP + L-Aspartate <=> GDP + Orthophosphate + N6-(1,2-Dicarboxyethyl)-AMP (R01135, EC 6.3.4.4). Catalysed by adenylosuccinate synthase: ADSS2 (128076029), ADSS1 (128085877).
2. N6-(1,2-Dicarboxyethyl)-AMP => AMP. N6-(1,2-Dicarboxyethyl)-AMP <=> Fumarate + AMP (R01083, EC 4.3.2.2). Catalysed by adenylosuccinate lyase: ADSL (128073529).
3. AMP <=> ADP. ATP + AMP <=> 2 ADP (R00127, EC 2.7.4.3). Catalysed by adenylate/nucleoside-diphosphate kinase: AK9. Alternatively: Nucleoside triphosphate + AMP <=> NDP + ADP (R00333, EC 2.7.4.10). Catalysed by nucleoside-triphosphate--adenylate kinase: AK3 (128089304).
4. ADP <=> ATP. ATP + NDP <=> ADP + Nucleoside triphosphate (R00331, EC 2.7.4.6). Catalysed by nucleoside-diphosphate kinase: NME7, NME4, NME3, 128083004, 128083006, NME6; adenylate/nucleoside-diphosphate kinase: AK9.

[Reaction sequence 6 (genes listed for only part of it)]
1. 5-Phospho-alpha-D-ribose 1-diphosphate + L-Glutamine => 5-Phosphoribosylamine. 5-Phosphoribosylamine + Diphosphate + L-Glutamate <=> L-Glutamine + 5-Phospho-alpha-D-ribose 1-diphosphate + H2O (R01072, EC 2.4.2.14). Catalysed by amidophosphoribosyltransferase: PPAT (128080317).
2. 5-Phosphoribosylamine => 5'-Phosphoribosylglycinamide. ATP + 5-Phosphoribosylamine + Glycine <=> ADP + Orthophosphate + 5'-Phosphoribosylglycinamide (R04144, EC 6.3.4.13). Catalysed by phosphoribosylamine--glycine ligase / phosphoribosylglycinamide formyltransferase / phosphoribosylformylglycinamidine cyclo-ligase: GART (128076347), 128076363.
3. 5'-Phosphoribosylglycinamide => 5'-Phosphoribosyl-N-formylglycinamide. 10-Formyltetrahydrofolate + 5'-Phosphoribosylglycinamide <=> Tetrahydrofolate + 5'-Phosphoribosyl-N-formylglycinamide (R04325, EC 2.1.2.2). Catalysed by phosphoribosylamine--glycine ligase / phosphoribosylglycinamide formyltransferase / phosphoribosylformylglycinamidine cyclo-ligase: GART, 128076363.
4. 5'-Phosphoribosyl-N-formylglycinamide => 2-(Formamido)-N1-(5'-phosphoribosyl)acetamidine. Reaction R04463. No gene is listed for this step.
5. 2-(Formamido)-N1-(5'-phosphoribosyl)acetamidine => Aminoimidazole ribotide. ATP + 2-(Formamido)-N1-(5'-phosphoribosyl)acetamidine <=> ADP + Orthophosphate + Aminoimidazole ribotide (R04208, EC 6.3.3.1). Catalysed by phosphoribosylamine--glycine ligase / phosphoribosylglycinamide formyltransferase / phosphoribosylformylglycinamidine cyclo-ligase: GART, 128076363.
6. Aminoimidazole ribotide => 5-Carboxyamino-1-(5-phospho-D-ribosyl)imidazole. Reaction R07404. No gene is listed for this step.
7. 5-Carboxyamino-1-(5-phospho-D-ribosyl)imidazole <=> 1-(5-Phospho-D-ribosyl)-5-amino-4-imidazolecarboxylate. Reaction R07405. No gene is listed for this step.
Alternative to steps 6-7: Aminoimidazole ribotide <=> 1-(5-Phospho-D-ribosyl)-5-amino-4-imidazolecarboxylate. 1-(5-Phospho-D-ribosyl)-5-amino-4-imidazolecarboxylate <=> Aminoimidazole ribotide + CO2 (R04209, EC 4.1.1.21). Catalysed by phosphoribosylaminoimidazole carboxylase / phosphoribosylaminoimidazole-succinocarboxamide synthase: 128080320.
8. 1-(5-Phospho-D-ribosyl)-5-amino-4-imidazolecarboxylate <=> 1-(5'-Phosphoribosyl)-5-amino-4-(N-succinocarboxamide)-imidazole. ATP + 1-(5-Phospho-D-ribosyl)-5-amino-4-imidazolecarboxylate + L-Aspartate <=> ADP + Orthophosphate + 1-(5'-Phosphoribosyl)-5-amino-4-(N-succinocarboxamide)-imidazole (R04591, EC 6.3.2.6). Catalysed by phosphoribosylaminoimidazole carboxylase / phosphoribosylaminoimidazole-succinocarboxamide synthase: 128080320.
9. 1-(5'-Phosphoribosyl)-5-amino-4-(N-succinocarboxamide)-imidazole <=> 1-(5'-Phosphoribosyl)-5-amino-4-imidazolecarboxamide. 1-(5'-Phosphoribosyl)-5-amino-4-(N-succinocarboxamide)-imidazole <=> Fumarate + 1-(5'-Phosphoribosyl)-5-amino-4-imidazolecarboxamide (R04559, EC 4.3.2.2). Catalysed by adenylosuccinate lyase: ADSL.
10. 1-(5'-Phosphoribosyl)-5-amino-4-imidazolecarboxamide => 1-(5'-Phosphoribosyl)-5-formamido-4-imidazolecarboxamide. 10-Formyltetrahydrofolate + 1-(5'-Phosphoribosyl)-5-amino-4-imidazolecarboxamide <=> Tetrahydrofolate + 1-(5'-Phosphoribosyl)-5-formamido-4-imidazolecarboxamide (R04560, EC 2.1.2.3). Catalysed by phosphoribosylaminoimidazolecarboxamide formyltransferase / IMP cyclohydrolase: ATIC (128076851).
11. 1-(5'-Phosphoribosyl)-5-formamido-4-imidazolecarboxamide <=> IMP. IMP + H2O <=> 1-(5'-Phosphoribosyl)-5-formamido-4-imidazolecarboxamide (R01127, EC 3.5.4.10). Catalysed by phosphoribosylaminoimidazolecarboxamide formyltransferase / IMP cyclohydrolase: ATIC.

[Further reactions]
D-Ribose 5-phosphate => 5-Phospho-alpha-D-ribose 1-diphosphate. ATP + D-Ribose 5-phosphate <=> AMP + 5-Phospho-alpha-D-ribose 1-diphosphate (R01049, EC 2.7.6.1). Catalysed by ribose-phosphate pyrophosphokinase: PRPS2 (128071697), PRPS1 (128076127).
1-(5'-Phosphoribosyl)-5-amino-4-imidazolecarboxamide <=> 5-Amino-4-imidazolecarboxyamide. 1-(5'-Phosphoribosyl)-5-amino-4-imidazolecarboxamide + Diphosphate <=> 5-Amino-4-imidazolecarboxyamide + 5-Phospho-alpha-D-ribose 1-diphosphate (R04378, EC 2.4.2.7). Catalysed by adenine phosphoribosyltransferase: APRT (128082273).
Hypoxanthine => IMP. IMP + Diphosphate <=> Hypoxanthine + 5-Phospho-alpha-D-ribose 1-diphosphate (R01132, EC 2.4.2.8). Catalysed by hypoxanthine phosphoribosyltransferase: HPRT1 (128075939), 128082093.
Adenine <=> Deoxyadenosine. Deoxyadenosine + Orthophosphate <=> Adenine + 2-Deoxy-D-ribose 1-phosphate (R02557, EC 2.4.2.1). Catalysed by purine-nucleoside phosphorylase: PNP.
Deoxyadenosine => dAMP. ATP + Deoxyadenosine <=> ADP + dAMP (R02089, EC 2.7.1.76). Catalysed by deoxycitidine/deoxyadenosine/deoxyguanosine kinase: DCK (128080722), 128081470.
dAMP <=> dADP. ATP + dAMP <=> ADP + dADP (R01547, EC 2.7.4.3). Catalysed by adenylate/nucleoside-diphosphate kinase: AK9.
dAMP <=> Deoxyadenosine. dAMP + H2O <=> Deoxyadenosine + Orthophosphate (R02088, EC 3.1.3.5, 3.1.3.89). Catalysed by 5'-nucleotidase: NT5C2, NT5M, NT5C1B, 128086610, NT5C1A, 128090180; 5'-deoxynucleotidase: HDDC2 (128078086); 5'-nucleotidase: NT5E.
Deoxyinosine <=> Hypoxanthine. Deoxyinosine + Orthophosphate <=> Hypoxanthine + 2-Deoxy-D-ribose 1-phosphate (R02748, EC 2.4.2.1). Catalysed by purine-nucleoside phosphorylase: PNP.
Adenine => 8-Hydroxyadenine. Adenine + NAD+ + H2O <=> 8-Hydroxyadenine + NADH + H+ (R12987, EC 1.17.1.4). Catalysed by xanthine dehydrogenase/oxidase: XDH.
8-Hydroxyadenine => 2,8-Dihydroxyadenine. 8-Hydroxyadenine + NAD+ + H2O <=> 2,8-Dihydroxyadenine + NADH + H+ (R12988, EC 1.17.1.4). Catalysed by xanthine dehydrogenase/oxidase: XDH.
8-Hydroxyadenine => 2,8-Dihydroxyadenine. 8-Hydroxyadenine + H2O + Oxygen <=> 2,8-Dihydroxyadenine + Hydrogen peroxide (R12990, EC 1.17.3.2). Catalysed by xanthine dehydrogenase/oxidase: XDH.
Adenine => 8-Hydroxyadenine. Adenine + H2O + Oxygen <=> 8-Hydroxyadenine + Hydrogen peroxide (R12989, EC 1.17.3.2). Catalysed by xanthine dehydrogenase/oxidase: XDH.
AMP <=> Adenine. AMP + Diphosphate <=> Adenine + 5-Phospho-alpha-D-ribose 1-diphosphate (R00190, EC 2.4.2.7). Catalysed by adenine phosphoribosyltransferase: APRT.
Adenosine <=> Adenine. Adenosine + Orthophosphate <=> Adenine + alpha-D-Ribose 1-phosphate (R01561, EC 2.4.2.1). Catalysed by purine-nucleoside phosphorylase: PNP; purine-nucleoside/S-methyl-5'-thioadenosine phosphorylase / adenosine deaminase: LACC1.
Xanthine => Xanthosine 5'-phosphate. Xanthosine 5'-phosphate + Diphosphate <=> Xanthine + 5-Phospho-alpha-D-ribose 1-diphosphate (R02142, EC 2.4.2.8). Catalysed by hypoxanthine phosphoribosyltransferase: HPRT1, 128082093.
Xanthosine 5'-phosphate => Xanthosine. Xanthosine 5'-phosphate + H2O <=> Xanthosine + Orthophosphate (R02719, EC 3.1.3.5). Catalysed by 5'-nucleotidase: NT5C2, NT5M, NT5C1B, 128086610, NT5C1A, 128090180; 5'-nucleotidase: NT5E.
Xanthosine <=> Xanthine. Xanthosine + Orthophosphate <=> Xanthine + alpha-D-Ribose 1-phosphate (R02297, EC 2.4.2.1). Catalysed by purine-nucleoside phosphorylase: PNP.
ADP => AMP. ADP + H2O <=> AMP + Orthophosphate (R00122, EC 3.6.1.5). Catalysed by apyrase: ENTPD1 (128078029), 128079779, 128079781, 128079782, ENTPD3 (128086891).
P1,P4-Bis(5'-adenosyl)tetraphosphate => ATP. P1,P4-Bis(5'-adenosyl)tetraphosphate + H2O <=> ATP + AMP (R00184, EC 3.6.1.17). Catalysed by bis(5'-nucleosidyl)-tetraphosphatase: NUDT2 (128074662).
ATP => ADP. ATP + H2O <=> ADP + Orthophosphate (R00086, EC 3.6.1.5). Catalysed by apyrase: ENTPD1, 128079779, 128079781, 128079782, ENTPD3.
ATP => 3',5'-Cyclic AMP. ATP <=> 3',5'-Cyclic AMP + Diphosphate (R00089, EC 4.6.1.1). Catalysed by adenylate cyclase 1: ADCY1 (128087769); adenylate cyclase 2: ADCY2 (128091036); adenylate cyclase 3: ADCY3 (128084684); adenylate cyclase 5: ADCY5 (128077242); adenylate cyclase 7: ADCY7 (128082547); adenylate cyclase 8: ADCY8 (128091225); adenylate cyclase 9: ADCY9 (128078941); adenylate cyclase 10: 128089684, 128089685.
GMP => IMP. IMP + Ammonia + NADP+ <=> GMP + NADPH + H+ (R01134, EC 1.7.1.7). Catalysed by GMP reductase: GMPR (128087846).
Guanine => GMP. GMP + Diphosphate <=> Guanine + 5-Phospho-alpha-D-ribose 1-diphosphate (R01229, EC 2.4.2.8). Catalysed by hypoxanthine phosphoribosyltransferase: HPRT1, 128082093.
GDP => GMP. GDP + H2O <=> GMP + Orthophosphate (R00328, EC 3.6.1.5, 3.6.1.6). Catalysed by apyrase: ENTPD1, 128079779, 128079781, 128079782, ENTPD3; ectonucleoside triphosphate diphosphohydrolase 5/6: ENTPD6 (128077276), ENTPD5 (128086267); soluble calcium-activated nucleotidase 1: CANT1 (128082907); ectonucleoside triphosphate diphosphohydrolase 4: ENTPD4 (128090022).
dGTP => dGMP. dGTP + H2O <=> dGMP + Diphosphate (R01855, EC 3.6.1.-). Catalysed by XTP/dITP diphosphohydrolase: ITPA (128072138).
dGMP <=> Deoxyguanosine. dGMP + H2O <=> Deoxyguanosine + Orthophosphate (R01968, EC 3.1.3.5, 3.1.3.89). Catalysed by 5'-nucleotidase: NT5C2, NT5M, NT5C1B, 128086610, NT5C1A, 128090180; 5'-deoxynucleotidase: HDDC2; 5'-nucleotidase: NT5E.
Deoxyguanosine <=> dGMP. ATP + Deoxyguanosine <=> ADP + dGMP (R01967, EC 2.7.1.113). Catalysed by deoxycitidine/deoxyadenosine/deoxyguanosine kinase: DCK, 128081470; deoxyguanosine kinase: DGUOK (128071870).
dGMP <=> dGDP. ATP + dGMP <=> ADP + dGDP (R02090, EC 2.7.4.8). Catalysed by guanylate kinase: GUK1.
N6-Succino-2-amino-2'-deoxyadenylate => dZMP. N6-Succino-2-amino-2'-deoxyadenylate <=> dZMP + Fumarate (R12851, EC 4.3.2.2). Catalysed by adenylosuccinate lyase: ADSL.
dZMP => dZDP. dZMP + ATP <=> dZDP + ADP (R12852, EC 2.7.4.8). Catalysed by guanylate kinase: GUK1.
dZDP => dZTP. dZDP + ATP <=> dZTP + ADP (R12853, EC 2.7.4.6). Catalysed by nucleoside-diphosphate kinase: NME7, NME4, NME3, 128083004, 128083006, NME6.
Deoxyguanosine <=> Guanine. Deoxyguanosine + Orthophosphate <=> Guanine + 2-Deoxy-D-ribose 1-phosphate (R01969, EC 2.4.2.1). Catalysed by purine-nucleoside phosphorylase: PNP.
GTP => GDP. GTP + H2O <=> GDP + Orthophosphate (R00335, EC 3.6.1.5). Catalysed by apyrase: ENTPD1, 128079779, 128079781, 128079782, ENTPD3.
Guanosine 3'-diphosphate 5'-triphosphate <=> Guanosine 3',5'-bis(diphosphate). Guanosine 3'-diphosphate 5'-triphosphate + H2O <=> Guanosine 3',5'-bis(diphosphate) + Orthophosphate (R03409, EC 3.6.1.11). Catalysed by exopolyphosphatase: PRUNE1 (128071925).
Guanosine 3',5'-bis(diphosphate) <=> GDP. Guanosine 3',5'-bis(diphosphate) + H2O <=> GDP + Diphosphate (R00336, EC 3.1.7.2). Catalysed by guanosine-3',5'-bis(diphosphate) 3'-pyrophosphohydrolase: HDDC3 (128075665).
GTP => 3',5'-Cyclic GMP. GTP <=> 3',5'-Cyclic GMP + Diphosphate (R00434, EC 4.6.1.1, 4.6.1.2). Catalysed by adenylate cyclase 1: ADCY1; adenylate cyclase 2: ADCY2; adenylate cyclase 3: ADCY3; adenylate cyclase 5: ADCY5; adenylate cyclase 7: ADCY7; adenylate cyclase 8: ADCY8; adenylate cyclase 9: ADCY9; adenylate cyclase 10: 128089684, 128089685; guanylate cyclase soluble subunit alpha: GUCY1A2 (128074912), GUCY1A1 (128084367); guanylate cyclase soluble subunit beta: 128082334, GUCY1B1 (128084370); heat-stable enterotoxin receptor: GUCY2C (128073876).
GTP => P1,P4-Bis(5'-guanosyl) tetraphosphate. P1,P4-Bis(5'-guanosyl) tetraphosphate + H2O <=> GTP + GMP (R01232, EC 3.6.1.17). Catalysed by bis(5'-nucleosidyl)-tetraphosphatase: NUDT2.
ITP => IDP. ITP + H2O <=> IDP + Orthophosphate (R00719, EC 3.6.1.5). Catalysed by apyrase: ENTPD1, 128079779, 128079781, 128079782, ENTPD3.
IDP <=> ITP. ATP + IDP <=> ADP + ITP (R00722, EC 2.7.4.6). Catalysed by nucleoside-diphosphate kinase: NME7, NME4, NME3, 128083004, 128083006, NME6; adenylate/nucleoside-diphosphate kinase: AK9.
ITP => IMP. ITP + H2O <=> IMP + Diphosphate (R00720, EC 3.6.1.66). Catalysed by XTP/dITP diphosphohydrolase: ITPA.
IDP => IMP. IDP + H2O <=> IMP + Orthophosphate (R00961, EC 3.6.1.5, 3.6.1.6). Catalysed by apyrase: ENTPD1, 128079779, 128079781, 128079782, ENTPD3; ectonucleoside triphosphate diphosphohydrolase 5/6: ENTPD6, ENTPD5; soluble calcium-activated nucleotidase 1: CANT1; ectonucleoside triphosphate diphosphohydrolase 4: ENTPD4.
ADP-ribose => D-Ribose 5-phosphate. ADP-ribose + H2O <=> AMP + D-Ribose 5-phosphate (R01054, EC 3.6.1.13, 3.6.1.53). Catalysed by manganese-dependent ADP-ribose/CDP-alcohol diphosphatase: ADPRM (128083180); ADP-ribose diphosphatase / 8-oxo-dGDP phosphatase / ADP-D-ribose pyrophosphorylase: NUDT5 (128079744); ADP-ribose diphosphatase: NUDT9 (128080635).
alpha-D-Ribose 1-phosphate <=> D-Ribose 5-phosphate (R01057, EC 5.4.2.2, 5.4.2.7). Catalysed by phosphoglucomutase: PGM1 (128072749); phosphoglucomutase / phosphopentomutase: PGM2 (128080755).
P1,P4-Bis(5'-xanthosyl) tetraphosphate => XTP. P1,P4-Bis(5'-xanthosyl) tetraphosphate + H2O <=> XTP + Xanthosine 5'-phosphate (R02805, EC 3.6.1.17). Catalysed by bis(5'-nucleosidyl)-tetraphosphatase: NUDT2.
XTP => Xanthosine 5'-phosphate. XTP + H2O <=> Xanthosine 5'-phosphate + Diphosphate (R02720, EC 3.6.1.66). Catalysed by XTP/dITP diphosphohydrolase: ITPA.
dIDP <=> dITP. ATP + dIDP <=> ADP + dITP (R03530, EC 2.7.4.6). Catalysed by nucleoside-diphosphate kinase: NME7, NME4, NME3, 128083004, 128083006, NME6; adenylate/nucleoside-diphosphate kinase: AK9.
dITP => 2'-Deoxyinosine 5'-phosphate. dITP + H2O <=> 2'-Deoxyinosine 5'-phosphate + Diphosphate (R03531, EC 3.6.1.66). Catalysed by XTP/dITP diphosphohydrolase: ITPA.

This pathway is Purine metabolism - Tympanuchus pallidicinctus (lesser prairie-chicken).
KEGG pathway tpai00230
Class: Metabolism > Nucleotide metabolism

[Modules complete in this genome]
Adenine ribonucleotide biosynthesis, IMP => ADP,ATP (M00049)
Guanine ribonucleotide biosynthesis, IMP => GDP,GTP (M00050)
Deoxyribonucleotide biosynthesis, ADP/GDP/CDP/UDP => dATP/dGTP/dCTP/dUTP (M00053)
PRPP biosynthesis, ribose-5P => PRPP (M00005)
Guanine ribonucleotide degradation, GMP => Urate (M00959)
Adenine ribonucleotide degradation, AMP => Urate (M00958)
